Pathway: Sulfur relay system - Cyclopterus lumpus (lumpfish)
KEGG pathway clum04122
Organism: Cyclopterus lumpus (lumpfish) (Eukaryotes > Animals > Fishes > other Teleostei)
Genes are placed on KEGG's reference pathway by orthology. The organism may not use every step.
Class: Genetic Information Processing > Folding, sorting and degradation

[Interactions and regulation (reference wiring, genes placed by orthology)]
  117730866 [TST]/zgc:162544 activates mocs3.
  ctu1 activates ctu2.
  urm1 activates mocs3.
  117740034 [MOCS2B] binds mocs3 and mocs2.

[Genes]
  117730866: thiosulfate/3-mercaptopyruvate sulfurtransferase [K01011; EC 2.8.1.1, 2.8.1.2]
  zgc:162544 (117735034): thiosulfate/3-mercaptopyruvate sulfurtransferase [K01011; EC 2.8.1.1, 2.8.1.2]
  117740034: molybdopterin synthase catalytic subunit [K03635; EC 2.8.1.12]
  mocs3 (117725456): adenylyltransferase and sulfurtransferase [K11996; EC 2.7.7.80, 2.8.1.11]
  urm1 (117740845): ubiquitin related modifier 1 [K12161]
  ctu1 (117736809): cytoplasmic tRNA 2-thiolation protein 1 [K14168; EC 2.7.7.-]
  ctu2 (117744063): cytoplasmic tRNA 2-thiolation protein 2 [K14169]
  mocs2 (117740035): molybdopterin synthase sulfur carrier subunit [K21232]
